L-cysteine biosynthesis in Paraburkholderia graminis C4D1M

Class: Amino-acid biosynthesis. Proteins placed by automatic annotation (unreviewed entries).

Sub-pathway: L-cysteine from L-serine
Step 2 of 2: cysteine synthase (EC 2.5.1.47). Genes: BgramDRAFT_3695 (B1G2M4)
  O-acetyl-L-serine + hydrogen sulfide = L-cysteine + acetate [RHEA:14829]
